Organism: Solanum lycopersicum
Source: MapMan bin assignment (MapMan store resource 539)

Genes assigned to this bin (2):
- LOC101248684 (uncharacterized LOC101248684)
- LOC101260937 (methionine--tRNA ligase, chloroplastic/mitochondrial)

MapMan bin: Protein biosynthesis > aminoacyl-tRNA synthetase activities > methionine-tRNA ligase
Identifier: 17.2.14
Parent bin: Protein biosynthesis > aminoacyl-tRNA synthetase activities
